Organism: Algorimicrobium algoritergicola. Proteins placed by automatic annotation (unreviewed entries).

Sub-pathway: XMP from IMP
Step 1 of 1: IMP dehydrogenase (EC 1.1.1.205). Genes: guaB (ES675_14110, A0A5D0QU13)
  IMP + NAD(+) + H2O = XMP + NADH + H(+) [RHEA:11708]

Pathway: XMP biosynthesis via de novo pathway (purine metabolism) in Algorimicrobium algoritergicola.
